Organism: Halomonas lysinitropha. Proteins placed by automatic annotation (unreviewed entries).

Sub-pathway: 2-amino-4-hydroxy-6-hydroxymethyl-7,8-dihydropteridine diphosphate from 7,8-dihydroneopterin triphosphate
Step 3 of 4: dihydroneopterin aldolase (EC 4.1.2.25); 7,8-dihydroneopterin epimerase (EC 5.1.99.8). Genes: folB (HALO32_01526, A0A5K1I200)
  7,8-dihydroneopterin = 6-hydroxymethyl-7,8-dihydropterin + glycolaldehyde [RHEA:10540]
  7,8-dihydroneopterin = 7,8-dihydromonapterin [RHEA:45328]

Sub-pathway: 7,8-dihydrofolate from 2-amino-4-hydroxy-6-hydroxymethyl-7,8-dihydropteridine diphosphate and 4-aminobenzoate
Step 1 of 2: dihydropteroate synthase (EC 2.5.1.15). Genes: folP (HALO32_00497, A0A5K1HYX1)
  (7,8-dihydropterin-6-yl)methyl diphosphate + 4-aminobenzoate = 7,8-dihydropteroate + diphosphate [RHEA:19949]
Step 2 of 2: tetrahydrofolate synthase (EC 6.3.2.17); dihydrofolate synthase (EC 6.3.2.12). Genes: folC (HALO32_02644, A0A5K1I8M8)
  (6S)-5,6,7,8-tetrahydrofolyl-(gamma-L-Glu)(n) + L-glutamate + ATP = (6S)-5,6,7,8-tetrahydrofolyl-(gamma-L-Glu)(n+1) + ADP + phosphate + H(+) [RHEA:10580]
  7,8-dihydropteroate + L-glutamate + ATP = 7,8-dihydrofolate + ADP + phosphate + H(+) [RHEA:23584]
  10-formyltetrahydrofolyl-(gamma-L-Glu)(n) + L-glutamate + ATP = 10-formyltetrahydrofolyl-(gamma-L-Glu)(n+1) + ADP + phosphate + H(+) [RHEA:51904]
  (6R)-5,10-methylenetetrahydrofolyl-(gamma-L-Glu)(n) + L-glutamate + ATP = (6R)-5,10-methylenetetrahydrofolyl-(gamma-L-Glu)(n+1) + ADP + phosphate + H(+) [RHEA:51912]

Sub-pathway: 5,6,7,8-tetrahydrofolate from 7,8-dihydrofolate
Step 1 of 1: dihydrofolate reductase (EC 1.5.1.3). Genes: dhfrIII (HALO32_01409, A0A5K1I0L8)
  (6S)-5,6,7,8-tetrahydrofolate + NADP(+) = 7,8-dihydrofolate + NADPH + H(+) [RHEA:15009]

Not placed at a step:
Other members. Genes: folK_2 (HALO32_01525, A0A5K1I165), folK_1 (HALO32_00514, A0A5K1I237)

Pathway: tetrahydrofolate biosynthesis (cofactor biosynthesis) in Halomonas lysinitropha.
